MapMan bin: Cell cycle organisation > mitosis and meiosis > chromatin condensation > condensin II complex
Species: Brassica rapa
Database: MapMan bin assignment (PLAZA 5.0)
Identifier: 13.3.1.3
Parent bin: Cell cycle organisation > mitosis and meiosis > chromatin condensation
Child terms with annotated genes: Cell cycle organisation > mitosis and meiosis > chromatin condensation > condensin II complex > component CAP-D2B (1); Cell cycle organisation > mitosis and meiosis > chromatin condensation > condensin II complex > component CAP-G2 (1); Cell cycle organisation > mitosis and meiosis > chromatin condensation > condensin II complex > component CAP-H2 (2)

Cell cycle organisation > mitosis and meiosis > chromatin condensation > condensin II complex > component CAP-D2B (1):
- BraA03t14045Z

Cell cycle organisation > mitosis and meiosis > chromatin condensation > condensin II complex > component CAP-G2 (1):
BraA07t30892Z

Cell cycle organisation > mitosis and meiosis > chromatin condensation > condensin II complex > component CAP-H2 (2):
- BraA01t03817Z
- BraA05t22110Z
